Organism: Aspergillus fumigatus Af293. Proteins placed by automatic annotation (unreviewed entries).

Sub-pathway: betaine aldehyde from choline (monooxygenase route)
Step 1 of 1: choline monooxygenase (EC 1.14.15.7). Genes: AFUA_8G06450 (Q4WBX6), AFUA_6G03930 (Q4WD92), AFUA_3G01160 (Q4WFS8)
  choline + 2 reduced [2Fe-2S]-[ferredoxin] + O2 + 2 H(+) = betaine aldehyde hydrate + 2 oxidized [2Fe-2S]-[ferredoxin] + H2O [RHEA:17769]

Pathway: betaine biosynthesis via choline pathway (amine and polyamine biosynthesis) in Aspergillus fumigatus Af293.
